A KEGG organism pathway
Organism: Deinococcus metallilatus (Prokaryotes > Bacteria > Deinococcota > Deinococcus)
The steps and any description are KEGG's general ones. This genome's genes are matched to them by orthology.

[Reaction sequence 1]
1) GTP => Formamidopyrimidine nucleoside triphosphate. GTP + H2O <=> Formamidopyrimidine nucleoside triphosphate (R00428, EC 3.5.4.16). Catalysed by GTP cyclohydrolase IA: folE (E5F05_02840), folE (E5F05_19685).
2) Formamidopyrimidine nucleoside triphosphate => 2,5-Diaminopyrimidine nucleoside triphosphate. Formamidopyrimidine nucleoside triphosphate + H2O <=> 2,5-Diaminopyrimidine nucleoside triphosphate + Formate (R05046, EC 3.5.4.16). Catalysed by GTP cyclohydrolase IA: folE.
3) 2,5-Diaminopyrimidine nucleoside triphosphate <=> 2,5-Diamino-6-(5'-triphosphoryl-3',4'-trihydroxy-2'-oxopentyl)-amino-4-oxopyrimidine (R05048, EC 3.5.4.16). Catalysed by GTP cyclohydrolase IA: folE.
4) 2,5-Diamino-6-(5'-triphosphoryl-3',4'-trihydroxy-2'-oxopentyl)-amino-4-oxopyrimidine => 7,8-Dihydroneopterin 3'-triphosphate. 7,8-Dihydroneopterin 3'-triphosphate + H2O <=> 2,5-Diamino-6-(5'-triphosphoryl-3',4'-trihydroxy-2'-oxopentyl)-amino-4-oxopyrimidine (R04639, EC 3.5.4.16). Catalysed by GTP cyclohydrolase IA: folE.
5) 7,8-Dihydroneopterin 3'-triphosphate => 6-Carboxy-5,6,7,8-tetrahydropterin. 7,8-Dihydroneopterin 3'-triphosphate + H2O <=> 6-Carboxy-5,6,7,8-tetrahydropterin + Acetaldehyde + Triphosphate (R09959, EC 4.1.2.50). Catalysed by 6-pyruvoyltetrahydropterin/6-carboxytetrahydropterin synthase: E5F05_02855.
6) 6-Carboxy-5,6,7,8-tetrahydropterin => 7-Carboxy-7-carbaguanine. 6-Carboxy-5,6,7,8-tetrahydropterin <=> 7-Carboxy-7-carbaguanine + Ammonia (R10002, EC 4.3.99.3). Catalysed by 7-carboxy-7-deazaguanine synthase: E5F05_02860.
7) 7-Carboxy-7-carbaguanine => 7-Cyano-7-carbaguanine. 2 ATP + Ammonia + 7-Carboxy-7-carbaguanine <=> 2 AMP + 2 Diphosphate + 7-Cyano-7-carbaguanine (R09978, EC 6.3.4.20). Catalysed by 7-cyano-7-deazaguanine synthase: queC (E5F05_02865).
8) 7-Cyano-7-carbaguanine => 7-Aminomethyl-7-carbaguanine. 7-Aminomethyl-7-carbaguanine + 2 NADP+ <=> 7-Cyano-7-carbaguanine + 2 NADPH + 2 H+ (R07605, EC 1.7.1.13). Catalysed by 7-cyano-7-deazaguanine reductase: queF (E5F05_02850).

[Reaction sequence 2]
1) GTP => (8S)-3',8-Cyclo-7,8-dihydroguanosine 5'-triphosphate. GTP + S-Adenosyl-L-methionine + Reduced acceptor <=> (8S)-3',8-Cyclo-7,8-dihydroguanosine 5'-triphosphate + 5'-Deoxyadenosine + L-Methionine + Acceptor (R09394, EC 4.1.99.22). Catalysed by GTP 3',8-cyclase: moaA (E5F05_08715).
2) (8S)-3',8-Cyclo-7,8-dihydroguanosine 5'-triphosphate => Precursor Z. (8S)-3',8-Cyclo-7,8-dihydroguanosine 5'-triphosphate + H2O <=> Precursor Z + Diphosphate (R11372, EC 4.6.1.17). Catalysed by cyclic pyranopterin monophosphate synthase: moaC (E5F05_07565).
3) Precursor Z => Molybdopterin. Precursor Z + 2 Thiocarboxy-[sulfur-carrier protein] <=> Molybdopterin + 2 Sulfur-carrier protein (R09395, EC 2.8.1.12). Catalysed by MoaE-MoaD fusion protein: moaD (E5F05_07505).
4) Molybdopterin => Adenylated molybdopterin. ATP + Molybdopterin <=> Diphosphate + Adenylated molybdopterin (R09726, EC 2.7.7.75). Catalysed by molybdopterin adenylyltransferase: E5F05_10570.
5) Adenylated molybdopterin => Molybdoenzyme molybdenum cofactor. Adenylated molybdopterin + Molybdate <=> Molybdoenzyme molybdenum cofactor + AMP + H2O (R09735, EC 2.10.1.1). Catalysed by molybdopterin molybdotransferase: E5F05_08330.

[Reaction sequence 3 (genes listed for only part of it)]
1) GTP => Formamidopyrimidine nucleoside triphosphate. Reaction R00428 (folE), as in step 1 of reaction sequence 1.
2) Formamidopyrimidine nucleoside triphosphate => 2,5-Diaminopyrimidine nucleoside triphosphate. Reaction R05046 (folE), as in step 2 of reaction sequence 1.
3) 2,5-Diaminopyrimidine nucleoside triphosphate => 2,5-Diamino-6-(5'-triphosphoryl-3',4'-trihydroxy-2'-oxopentyl)-amino-4-oxopyrimidine. Reaction R05048 (folE), as in step 3 of reaction sequence 1.
4) 2,5-Diamino-6-(5'-triphosphoryl-3',4'-trihydroxy-2'-oxopentyl)-amino-4-oxopyrimidine => 7,8-Dihydroneopterin 3'-triphosphate. Reaction R04639 (folE), as in step 4 of reaction sequence 1.
5) 7,8-Dihydroneopterin 3'-triphosphate => Dihydroneopterin phosphate. Reaction R04638. No gene is listed for this step.
6) Dihydroneopterin phosphate => 7,8-Dihydroneopterin. Reaction R04621. No gene is listed for this step.
Alternative to steps 5-6: 7,8-Dihydroneopterin 3'-triphosphate => 7,8-Dihydroneopterin. 7,8-Dihydroneopterin 3'-triphosphate + 3 H2O <=> 7,8-Dihydroneopterin + 3 Orthophosphate (R04620, EC 3.1.3.1). Catalysed by alkaline phosphatase: E5F05_05385.
7) 7,8-Dihydroneopterin => 6-(Hydroxymethyl)-7,8-dihydropterin. 7,8-Dihydroneopterin <=> Glycolaldehyde + 6-(Hydroxymethyl)-7,8-dihydropterin (R03504, EC 4.1.2.25). Catalysed by 7,8-dihydroneopterin aldolase/epimerase/oxygenase: folB (E5F05_07925).
8) 6-(Hydroxymethyl)-7,8-dihydropterin => 6-Hydroxymethyl-7,8-dihydropterin diphosphate. ATP + 6-(Hydroxymethyl)-7,8-dihydropterin <=> AMP + 6-Hydroxymethyl-7,8-dihydropterin diphosphate (R03503, EC 2.7.6.3). Catalysed by 2-amino-4-hydroxy-6-hydroxymethyldihydropteridine diphosphokinase: folK (E5F05_07930).
9) From the product of step 7: 6-(Hydroxymethyl)-7,8-dihydropterin => Dihydropteroate. 6-(Hydroxymethyl)-7,8-dihydropterin + 4-Aminobenzoate <=> Dihydropteroate + H2O (R03066, EC 2.5.1.15). Catalysed by dihydropteroate synthase: folP (E5F05_07920).
10) From the product of step 8: 6-Hydroxymethyl-7,8-dihydropterin diphosphate => Dihydropteroate. 6-Hydroxymethyl-7,8-dihydropterin diphosphate + 4-Aminobenzoate <=> Diphosphate + Dihydropteroate (R03067, EC 2.5.1.15). Catalysed by dihydropteroate synthase: folP.
11) Dihydropteroate => Dihydrofolate. ATP + Dihydropteroate + L-Glutamate <=> ADP + Orthophosphate + Dihydrofolate (R02237, EC 6.3.2.12, 6.3.2.17). Catalysed by dihydrofolate synthase / folylpolyglutamate synthase: E5F05_06460, E5F05_07540.
12) Dihydrofolate <=> Tetrahydrofolate. Reaction R00936 or R00939. No gene is listed for this step.

[Further reactions]
GTP => 2,5-Diamino-6-(5-phospho-D-ribosylamino)pyrimidin-4(3H)-one. GTP + 4 H2O <=> Formate + 2,5-Diamino-6-(5-phospho-D-ribosylamino)pyrimidin-4(3H)-one + 2 Orthophosphate (R00425, EC 3.5.4.25). Catalysed by 3,4-dihydroxy 2-butanone 4-phosphate synthase / GTP cyclohydrolase II: E5F05_07405.
7,8-Dihydroneopterin 3'-triphosphate => 6-Pyruvoyltetrahydropterin. 7,8-Dihydroneopterin 3'-triphosphate <=> 6-Pyruvoyltetrahydropterin + Triphosphate (R04286, EC 4.2.3.12). Catalysed by 6-pyruvoyltetrahydropterin/6-carboxytetrahydropterin synthase: E5F05_02855.
7,8-Dihydroneopterin => 7,8-Dihydroxanthopterin. 7,8-Dihydroneopterin + Oxygen <=> 7,8-Dihydroxanthopterin + Formate + Glycolaldehyde (R11037, EC 1.13.11.81). Catalysed by 7,8-dihydroneopterin aldolase/epimerase/oxygenase: folB.
7,8-Dihydroneopterin <=> 7,8-Dihydromonapterin (R11073, EC 5.1.99.8). Catalysed by 7,8-dihydroneopterin aldolase/epimerase/oxygenase: folB.
Tetrahydrofolate <=> THF-L-glutamate. ATP + Tetrahydrofolate + L-Glutamate <=> ADP + Orthophosphate + THF-L-glutamate (R00942, EC 6.3.2.17). Catalysed by dihydrofolate synthase / folylpolyglutamate synthase: E5F05_06460, E5F05_07540.
4a-Hydroxytetrahydrobiopterin => Dihydrobiopterin. 4a-Hydroxytetrahydrobiopterin <=> Dihydrobiopterin + H2O (R04734, EC 4.2.1.96). Catalysed by 4a-hydroxytetrahydrobiopterin dehydratase: E5F05_16495.
Molybdoenzyme molybdenum cofactor => Guanylyl molybdenum cofactor. Molybdoenzyme molybdenum cofactor + GTP <=> Guanylyl molybdenum cofactor + Diphosphate (R11581, EC 2.7.7.77). Catalysed by molybdenum cofactor guanylyltransferase: E5F05_19015.
Molybdoenzyme molybdenum cofactor => Cytidylyl molybdenum cofactor. Molybdoenzyme molybdenum cofactor + CTP <=> Cytidylyl molybdenum cofactor + Diphosphate (R11582, EC 2.7.7.76). Catalysed by molybdenum cofactor cytidylyltransferase: E5F05_19635.
THF-polyglutamate <=> THF-polyglutamate. ATP + THF-polyglutamate(n) + L-Glutamate <=> ADP + Orthophosphate + THF-polyglutamate(n+1) (R04241, EC 6.3.2.17). Catalysed by dihydrofolate synthase / folylpolyglutamate synthase: E5F05_06460, E5F05_07540.

[Compounds on the reference map, across all species]
GTP; Tetrahydrofolate; 5-Phospho-alpha-D-ribose 1-diphosphate; 4-Hydroxybenzoate; Chorismate; Glycolaldehyde; Dihydrobiopterin; Tetrahydrobiopterin; Dihydrofolate; Folate; 4-Aminobenzoate; Sepiapterin; Dihydropteroate; 5,6,7,8-Tetrahydromethanopterin; 6-(Hydroxymethyl)-7,8-dihydropterin; 2,5-Diamino-6-(5-phospho-D-ribosylamino)pyrimidin-4(3H)-one; Pyrimidodiazepine; 7,8-Dihydrobiopterin; THF-polyglutamate; 6-Pyruvoyltetrahydropterin; 6-Lactoyl-5,6,7,8-tetrahydropterin; 6-Hydroxymethyl-7,8-dihydropterin diphosphate; 7,8-Dihydroneopterin; 7,8-Dihydroneopterin 3'-triphosphate; Formamidopyrimidine nucleoside triphosphate; 2,5-Diaminopyrimidine nucleoside triphosphate; Molybdopterin; Dihydroneopterin phosphate; Neopterin; 7,8-Dihydromethanopterin; 2,5-Diamino-6-(5'-triphosphoryl-3',4'-trihydroxy-2'-oxopentyl)-amino-4-oxopyrimidine; Biopterin; THF-L-glutamate; 4-Amino-4-deoxychorismate; 4a-Hydroxytetrahydrobiopterin; 7-Cyano-7-carbaguanine; 7-Aminomethyl-7-carbaguanine; Molybdoenzyme molybdenum cofactor; Precursor Z; Tetrahydrosarcinapterin; Adenylated molybdopterin; Guanylyl molybdenum cofactor; 6-Carboxy-5,6,7,8-tetrahydropterin; 7-Carboxy-7-carbaguanine; L-threo-Tetrahydrobiopterin; 4-(beta-D-Ribofuranosyl)aniline 5'-phosphate; N-[(7,8-Dihydropterin-6-yl)methyl]-4-(beta-D-ribofuranosyl)aniline 5'-phosphate; 7,8-Dihydroneopterin 2'-phosphate; 7,8-Dihydroneopterin 2',3'-cyclic phosphate; 5,6,7,8-Tetrahydromonapterin; 7,8-Dihydromonapterin; 7,8-Dihydroxanthopterin; 7,8-Dihydromonapterin 3'-triphosphate; 4-(beta-D-Ribofuranosyl)phenol 5'-phosphate; (8S)-3',8-Cyclo-7,8-dihydroguanosine 5'-triphosphate; Cytidylyl molybdenum cofactor; Thio-molybdenum cofactor; 6-(1'-Hydroxy-2'-oxopropyl)-tetrahydropterin

The pathway described above: Folate biosynthesis - Deinococcus metallilatus
KEGG pathway dmb00790
Class: Metabolism > Metabolism of cofactors and vitamins

[Modules complete in this genome]
Molybdenum cofactor biosynthesis, GTP => molybdenum cofactor (M00880)
PreQ1 biosynthesis, GTP => 7-Aminomethyl-7-deazaguanine (M00988)

[Related pathways]
Purine metabolism; Benzoate degradation; Phenylalanine, tyrosine and tryptophan biosynthesis; One carbon pool by folate; Methane metabolism
